MapMan bin: RNA biosynthesis > transcriptional regulation > transcription factor (E2F)
Species: Gossypium hirsutum
Database: MapMan bin assignment (PLAZA 5.0)
Identifier: 15.5.10
Parent bin: RNA biosynthesis > transcriptional regulation

Genes assigned to this bin (18):
Gohir.A01G137695, Gohir.A07G112100, Gohir.A08G095300, Gohir.A09G024100, Gohir.A09G097800, Gohir.A11G316150, Gohir.A13G222042, Gohir.D01G126700, Gohir.D07G115600, Gohir.D08G106800, Gohir.D09G023300, Gohir.D09G097600, Gohir.D11G333150, Gohir.D11G333550, Gohir.D11G336600, Gohir.D13G223800, Gohir.D13G226150, Gohir.D13G227125
